Organism: Maribacter arcticus. Proteins placed by automatic annotation (unreviewed entries).

Sub-pathway: CDP-diacylglycerol from sn-glycerol 3-phosphate
Step 3 of 3: phosphatidate cytidylyltransferase (EC 2.7.7.41). Genes: SAMN05660866_03665 (A0A1T5ES18)
  a 1,2-diacyl-sn-glycero-3-phosphate + CTP + H(+) = a CDP-1,2-diacyl-sn-glycerol + diphosphate [RHEA:16229]

Pathway: CDP-diacylglycerol biosynthesis (phospholipid metabolism) in Maribacter arcticus.
